One subsystem of AGORA2 Lachnospiraceae nov ERR1203970, a genome-scale metabolic model of Lachnospiraceae nov ERR1203970, version 2.01: 3 reactions and 4 genes.
Reactions are grouped by the subsystem they have in other AGORA2 strains.

1. prephenate dehydrogenase, EC 1.3.1.12
   NAD+ + Prephenate -> 3-(4-hydroxyphenyl)pyruvate + CO2 + NADH  (cytoplasm)
   Genes: ERR1203970.contigs.RAST.CDS.2779

2. Tyrosine Transaminase, EC 2.6.1.1, 2.6.1.5, 2.6.1.57, 2.6.1.9
   2-Oxoglutarate + L-tyrosine <-> 3-(4-hydroxyphenyl)pyruvate + L-glutamate  (cytoplasm)
   Genes: ERR1203970.contigs.RAST.CDS.3755 or ERR1203970.contigs.RAST.CDS.3935 or ERR1203970.contigs.RAST.CDS.3755 or (unknown gene and ERR1203970.contigs.RAST.CDS.774)

3. PrephenateNADP+ oxidoreductase(decarboxylating), EC 1.3.1.13
   NADP+ + Prephenate -> 3-(4-hydroxyphenyl)pyruvate + CO2 + NADPH  (cytoplasm)
   Genes: ERR1203970.contigs.RAST.CDS.2779

Subsystem: Tyrosine metabolism